L-methionine biosynthesis via salvage pathway in Osmerus mordax

Class: Amino-acid biosynthesis. Proteins placed by automatic annotation (unreviewed entries).

Sub-pathway: L-methionine from S-methyl-5-thio-alpha-D-ribose 1-phosphate
Step 5 of 6: acireductone dioxygenase (Ni(2+)-requiring) (EC 1.13.11.53); acireductone dioxygenase (Fe(2+)-requiring) (EC 1.13.11.54). Genes: MTND (C1BKP3)
  1,2-dihydroxy-5-(methylsulfanyl)pent-1-en-3-one + O2 = 3-(methylsulfanyl)propanoate + CO + formate + 2 H(+) [RHEA:14161]
  1,2-dihydroxy-5-(methylsulfanyl)pent-1-en-3-one + O2 = 4-methylsulfanyl-2-oxobutanoate + formate + 2 H(+) [RHEA:24504]
